D-gluconate degradation in Crassostrea virginica

Class: Carbohydrate acid metabolism. Proteins placed by automatic annotation (unreviewed entries).

Member: gluconokinase (EC 2.7.1.12). Genes: LOC111128802 (A0A8B8DQ60), LOC111129363 (A0A8B8DV60)
  D-gluconate + ATP = 6-phospho-D-gluconate + ADP + H(+) [RHEA:19433]
